Organism: Arabidopsis thaliana
Source: MapMan bin assignment (Mercator4 X4, Ensembl Plants 39)

LSD/LOL regulator protein (3):
LOL1, LOL2, LSD1

GILP regulator protein (1):
- GILP (GSH-induced LITAF domain protein)

VPE cysteine proteinase (2):
- ALPHA-VPE (alpha-vacuolar processing enzyme)
- DELTA-VPE (delta vacuolar processing enzyme)

MCP1 metacaspase-like regulator (2):
- MC3 (metacaspase 3)
- MC2 (metacaspase 2)

MCP2 metacaspase-like regulator (6):
MC6, MC8, MC9, MC5, MC4, MC7

MapMan bin: Multi-process regulation > programmed cell death
Identifier: 27.5
Parent bin: Multi-process regulation
Child terms with annotated genes: Multi-process regulation > programmed cell death > LSD/LOL regulator protein (3); Multi-process regulation > programmed cell death > GILP regulator protein (1); Multi-process regulation > programmed cell death > VPE cysteine proteinase (2); Multi-process regulation > programmed cell death > MCP1 metacaspase-like regulator (2); Multi-process regulation > programmed cell death > MCP2 metacaspase-like regulator (6)
